# Protein homeostasis > ubiquitin-proteasome system > N-degron pathways > Arg/N-degron pathway > N-terminal modification > arginyl-tRNA-protein transferase (ATE)

Organism: Oryza sativa ssp. indica
Source: MapMan bin assignment (PLAZA 5.0)

Genes assigned to this bin (1):
- OsR498G0510948800.01

Identifier: 19.2.1.2.1.2
Parent bin: Protein homeostasis > ubiquitin-proteasome system > N-degron pathways > Arg/N-degron pathway > N-terminal modification
